trans-zeatin biosynthesis

Organism: Ananas comosus
Source: PineappleCyc enzyme list, placed on PMN pathways by enzyme name (computationally predicted pathway/genome database)

Steps:
1. H+ + prenyl diphosphate + ATP => N6-(Δ2-isopentenyl)-adenosine 5'-triphosphate + diphosphate (EC 2.5.1.112; RXN-4303)
   enzyme: dimethylallyl-diphosphate:ATP dimethylallyltransferase, encoded by Aco021683, Aco006715, Aco021345
2. N6-(Δ2-isopentenyl)-adenosine 5'-triphosphate + dioxygen + a reduced [NADPH-hemoprotein reductase] => trans-zeatin riboside triphosphate + an oxidized [NADPH-hemoprotein reductase] + H2O (EC 1.14.14; RXN-4304)
   enzyme: isopentenyladenosine-5'-triphosphate-hydroxylase, encoded by Aco001053
3. trans-zeatin riboside triphosphate + H2O => 2 H+ + trans-zeatin riboside diphosphate + phosphate (RXN-4310)
   no enzyme is linked to this step in the database
4. prenyl diphosphate + ADP => N6-(Δ2-isopentenyl)-adenosine 5'-diphosphate + diphosphate (EC 2.5.1.112; RXN-4305)
   enzyme: dimethylallyl-diphosphate:ADP dimethylallyltransferase, encoded by Aco021683, Aco006715, Aco021345
5. N6-(Δ2-isopentenyl)-adenosine 5'-diphosphate + dioxygen + a reduced [NADPH-hemoprotein reductase] => trans-zeatin riboside diphosphate + an oxidized [NADPH-hemoprotein reductase] + H2O (EC 1.14.14; RXN-4306)
   enzyme: isopentenyladenosine-5'-diphosphate-hydroxylase, encoded by Aco001053
6. trans-zeatin riboside diphosphate + H2O => H+ + trans-zeatin riboside monophosphate + phosphate (RXN-4312)
   no enzyme is linked to this step in the database
   follows step 3
7. prenyl diphosphate + AMP => N6-(Δ2-isopentenyl)-adenosine 5'-monophosphate + diphosphate (EC 2.5.1.27; RXN-4307)
   enzyme: dimethylallyl-diphosphate:AMP dimethylallyltransferase, encoded by Aco000642, Aco021683, Aco006715, Aco021345, Aco007265
8. N6-(Δ2-isopentenyl)-adenosine 5'-monophosphate + dioxygen + a reduced [NADPH-hemoprotein reductase] => trans-zeatin riboside monophosphate + an oxidized [NADPH-hemoprotein reductase] + H2O (EC 1.14.14; RXN-4308)
   enzyme: N6-(dimethylallyl)adenosine 5'-phosphate-hydroxylase, encoded by Aco001053
9. trans-zeatin riboside monophosphate + H2O => trans-zeatin + D-ribofuranose 5-phosphate (RXN-4314)
   enzyme: trans-zeatin riboside monophosphate phosphoribohydrolase, encoded by Aco014039, Aco013949, Aco015725, Aco005920, Aco012254, Aco005700, Aco005765, Aco017730, Aco009178, Aco026825, Aco010086
   follows step 6
10. N6-(Δ2-isopentenyl)-adenosine 5'-monophosphate + H2O => D-ribofuranose 5-phosphate + N6-dimethylallyladenine (EC 3.2.2; RXN-4313)
   no enzyme is linked to this step in the database
   follows step 7
11. N6-dimethylallyladenine + H2O + an oxidized electron carrier => trans-zeatin + a reduced two electron carrier (RXN-4317)
   no enzyme is linked to this step in the database

Genes (17): Aco021683, Aco006715, Aco021345, Aco001053, Aco000642, Aco007265, Aco014039, Aco013949, Aco015725, Aco005920, Aco012254, Aco005700, Aco005765, Aco017730, Aco009178, Aco026825, Aco010086

Identifier: PWY-2681
Synonyms: trans-cytokinin biosynthesis; AMP-dependent cytokinin biosynthesis
Pathway class: Cytokinin Biosynthesis
Evidence in the reference record: computational

Summary (from the reference record of this pathway):
General Background Cytokinins play important physiological roles in plants, from promotion of cell division, to release of lateral buds from apical dominance or delay of senescence. Although their biological activity, signal transduction and metabolism have long been studied, much remains to be uncovered of their genetics and biosynthesis [PMID 11337393]. The natural cytokinins are adenine derivatives and can be classified by the configuration of their N6-side chain as either isoprenoid or aromatic cytokinins. The most prevalent cytokinins by far are those with an unsaturated isoprenoid side chain, and in particular those with a trans-hydroxylated N6-side chain, such as trans-zeatin and its derivatives. In terms of biological activity, it would seem that, at least in the plant Arabidopsis thaliana, two cytokinin species: trans-zeatin (tZ) and N6-dimethylallyladenine (iP), are considered to be active forms. By contrast, cis-zeatin (cZ) exhibits only low or no activity in this plant. It has been suggested that cis-zeatin might contribute to the synthesis of trans-zeatin through interconversion by a zeatin cis-trans-isomerase [PMID 12231873]. The biosynthesis of cis-zeatin is described in cis-zeatin biosynthesis. Multiple routes have been proposed for the biosynthesis of trans-zeatin. One pathway is described here. A second, tRNA pathway has been proposed based on the discovery that some tRNA molecules contain an isopentenyl adenosine (iPA) residue at the site adjacent to the anticodon [PMID 402938]. The modification is catalyzed by an enzyme that has been identified in various organisms including Escherichia coli [PMID 4346747], Saccharomyces cerevisiae [PMID 4311031], Lactobacillus acidophilus [PMID 809333], Homo sapiens [PMID 11111046] and Zea mays [PMID 342386]. About This Pathway The pathway thought to produce the majority of de novo cytokinins utilizes dimethylallyl diphosphate and AMP, ADP or ATP as substrates, and proceeds via the intermediate N6-(Δ2-isopentenyl)-adenosine 5'-monophosphate. The isopentenyl group of dimethylallyl diphosphate is transferred to the N6 of AMP, ADP or ATP, resulting in the production of N6-(Δ2-isopentenyl)-adenosine 5'-monophosphate, N6-(Δ2-isopentenyl)-adenosine 5'-diphosphate and N6-(Δ2-isopentenyl)-adenosine 5'-triphosphate, respectively. These reactions are catalyzed by a single enzyme, adenylate isopentenyltransferase. In Arabidopsis thaliana seven IPT genes have been identified [PMID 11313355, 11479373, 12734720]. It has been shown that an enzyme encoded by the LOG gene removes the phosphoribosyl group from N6-(Δ2-isopentenyl)-adenosine 5'-monophosphate, producing N6-dimethylallyladenine, which can be converted to the active trans-zeatin by a single hydroxylation reaction [PMID 17287810]. In addition, another hydroxylase in known to act on N6-(Δ2-isopentenyl)-adenosine 5'-monophosphate, N6-(Δ2-isopentenyl)-adenosine 5'-diphosphate and N6-(Δ2-isopentenyl)-adenosine 5'-triphosphate, converting them to trans-zeatin ribosides [PMID 15280363]. Following the removal of the phosphate groups from the di- and tri-phosphate forms, the product, trans-zeatin riboside monophosphate, is converted to the active form by the LOG-encoded phosphoribohydrolase [PMID 17287810]. Two possible sources exist for the prenyl group: the mevalonate pathway (MVA) and the methylerythritol phosphate pathway (MEP). In Arabidopsis thaliana, the plastidic MEP pathway is at the origin of the trans-zeatin species, whereas the cis-zeatin derivatives use the cytosolic MVA pathway [PMID 14726522].
